# Nucleotide metabolism > purines > extracellular ATP > nucleoside hydrolase (NSH3)

Organism: Carpinus fangiana
Source: MapMan bin assignment (PLAZA 5.0)

Genes assigned to this bin (1):
- Cfa015521

Identifier: 6.1.6.4
Parent bin: Nucleotide metabolism > purines > extracellular ATP
